L-lysine biosynthesis via DAP pathway in Alteraurantiacibacter aestuarii

Class: Amino-acid biosynthesis. Proteins placed by automatic annotation (unreviewed entries).

Sub-pathway: (S)-tetrahydrodipicolinate from L-aspartate
Step 1 of 4: aspartate kinase (EC 2.7.2.4). Genes: GRI32_06030 (A0A844ZL47)
  L-aspartate + ATP = 4-phospho-L-aspartate + ADP [RHEA:23776]
Step 2 of 4: aspartate-semialdehyde dehydrogenase (EC 1.2.1.11). Genes: asd (GRI32_02895, A0A844ZKZ5)
  L-aspartate 4-semialdehyde + phosphate + NADP(+) = 4-phospho-L-aspartate + NADPH + H(+) [RHEA:24284]
Step 3 of 4: 4-hydroxy-tetrahydrodipicolinate synthase (EC 4.3.3.7). Genes: dapA (GRI32_03215, A0A844ZKF4)
  L-aspartate 4-semialdehyde + pyruvate = (2S,4S)-4-hydroxy-2,3,4,5-tetrahydrodipicolinate + H2O + H(+) [RHEA:34171]
Step 4 of 4: 4-hydroxy-tetrahydrodipicolinate reductase (EC 1.17.1.8). Genes: dapB (GRI32_10205, A0A844ZP42)
  (S)-2,3,4,5-tetrahydrodipicolinate + NADP(+) + H2O = (2S,4S)-4-hydroxy-2,3,4,5-tetrahydrodipicolinate + NADPH + H(+) [RHEA:35331]
  (S)-2,3,4,5-tetrahydrodipicolinate + NAD(+) + H2O = (2S,4S)-4-hydroxy-2,3,4,5-tetrahydrodipicolinate + NADH + H(+) [RHEA:35323]

Sub-pathway: L-lysine from DL-2,6-diaminopimelate
Step 1 of 1: diaminopimelate decarboxylase (EC 4.1.1.20). Genes: lysA (GRI32_04290, A0A844ZLG3)
  meso-2,6-diaminopimelate + H(+) = L-lysine + CO2 [RHEA:15101]

Sub-pathway: LL-2,6-diaminopimelate from (S)-tetrahydrodipicolinate (succinylase route)
Step 1 of 3: 2,3,4,5-tetrahydropyridine-2,6-dicarboxylate N-succinyltransferase (EC 2.3.1.117). Genes: dapD (GRI32_02280, A0A844ZKL1)
  (S)-2,3,4,5-tetrahydrodipicolinate + succinyl-CoA + H2O = (S)-2-succinylamino-6-oxoheptanedioate + CoA [RHEA:17325]
Step 3 of 3: succinyl-diaminopimelate desuccinylase (EC 3.5.1.18). Genes: dapE (GRI32_10185, A0A844ZMW4)
  N-succinyl-(2S,6S)-2,6-diaminopimelate + H2O = (2S,6S)-2,6-diaminopimelate + succinate [RHEA:22608]
